A KEGG organism pathway
Organism: Gemmata sp. SH-PL17 (Prokaryotes > Bacteria > Planctomycetota > Gemmata)
The steps and any description are KEGG's general ones. This genome's genes are matched to them by orthology.

[Genes]
  recJ (VT84_24865): Single-stranded-DNA-specific exonuclease RecJ [K07462; EC 3.1.-.-]
  ssb (VT84_34920): Single-stranded DNA-binding protein [K03111]
  recO (VT84_21105): DNA repair protein RecO [K03584]
  recR (VT84_18765): Recombination protein RecR [K06187]
  VT84_36255: recombinase A [K03553]
  polA_2 (VT84_18430): DNA polymerase I [K02335; EC 2.7.7.7]
  ruvA (VT84_38125): Holliday junction ATP-dependent DNA helicase RuvA [K03550]
  ruvB_2 (VT84_38110): Holliday junction ATP-dependent DNA helicase RuvB [K03551; EC 5.6.2.4]
  ruvC (VT84_38130): Crossover junction endodeoxyribonuclease RuvC [K01159; EC 3.1.21.10]
  recD2_2 (VT84_12835): ATP-dependent RecD-like DNA helicase [K03581; EC 3.1.11.5]
  dnaE (VT84_34475): DNA polymerase III subunit alpha [K02337; EC 2.7.7.7]
  dnaN (VT84_37975): DNA polymerase III subunit beta [K02338; EC 2.7.7.7]
  dnaX_1 (VT84_18750): DNA polymerase III subunit tau [K02343; EC 2.7.7.7]
  VT84_27570: DNA polymerase III subunit delta [K02340; EC 2.7.7.7]
  dnaX_2 (VT84_22630): DNA polymerase III subunit tau [K02341; EC 2.7.7.7]
  polC (VT84_28395): DNA polymerase III PolC-type [K02342; EC 2.7.7.7]
  priA (VT84_05955): Primosomal protein N' [K04066; EC 5.6.2.4]

This pathway is Homologous recombination - Gemmata sp. SH-PL17.
KEGG pathway ges03440
Class: Genetic Information Processing > Replication and repair
